(R)-noradrenaline biosynthesis in Glaucidium brasilianum

Class: Catecholamine biosynthesis. Proteins placed by automatic annotation (unreviewed entries).

Sub-pathway: (R)-noradrenaline from dopamine
Step 1 of 1: dopamine beta-monooxygenase (EC 1.14.17.1). Genes: Dbh (GLABRA_R03898, A0A7L0RXT1)
  dopamine + 2 L-ascorbate + O2 = (R)-noradrenaline + 2 monodehydro-L-ascorbate radical + H2O [RHEA:19117]
